# Tyrosine metabolism - Actinobacillus genomosp. 1
KEGG pathway agp00350
Organism: Actinobacillus genomosp. 1 (Prokaryotes > Bacteria > other Gammaproteobacteria > Actinobacillus)
Genes are placed on KEGG's reference pathway by orthology. The organism may not use every step.
Class: Metabolism > Amino acid metabolism

[Reactions]
  L-Tyrosine <=> 3-(4-Hydroxyphenyl)pyruvate. L-Tyrosine + 2-Oxoglutarate <=> 3-(4-Hydroxyphenyl)pyruvate + L-Glutamate (R00734, EC 2.6.1.1, 2.6.1.9). Catalysed by aspartate aminotransferase: NYR63_03400; histidinol-phosphate aminotransferase: hisC (NYR63_11120), hisC (NYR63_03595).
  4-Hydroxyphenylacetate => 3,4-Dihydroxyphenylacetate. 4-Hydroxyphenylacetate + Oxygen + NADH + H+ <=> 3,4-Dihydroxyphenylacetate + NAD+ + H2O (R02698, EC 1.14.14.9). Catalysed by flavin reductase (NADH): hpaC (NYR63_07175).
  3-Hydroxyphenylacetate => 3,4-Dihydroxyphenylacetate. 3-Hydroxyphenylacetate + Oxygen + NADH + H+ <=> 3,4-Dihydroxyphenylacetate + NAD+ + H2O (R03299, EC 1.14.14.9). Catalysed by flavin reductase (NADH): hpaC.
  3,4-Dihydroxyphenylethyleneglycol <=> 3,4-Dihydroxymandelaldehyde. 3,4-Dihydroxyphenylethyleneglycol + NAD+ <=> 3,4-Dihydroxymandelaldehyde + NADH + H+ (R04880, EC 1.1.1.1). Catalysed by S-(hydroxymethyl)glutathione dehydrogenase / alcohol dehydrogenase: NYR63_06330; acetaldehyde dehydrogenase / alcohol dehydrogenase: adhE (NYR63_05310); alcohol dehydrogenase, propanol-preferring: adhP (NYR63_10795).
